Central Metabolism in Flaviramulus ichthyoenteri Th78
Subsystem of EMBL GEMs Flaviramulus ichthyoenteri Th78, a genome-scale metabolic model of Flaviramulus ichthyoenteri Th78. It holds 3 reactions and 7 genes.
The model file names no subsystems; reactions are grouped by the subsystem or pathway that their identifiers have in BiGG, VMH, KEGG or MetaCyc, so a group may be only a fragment of its pathway.

1. Inositol 2-dehydrogenase, EC 1.1.1.18
   Myo-Inositol + Nicotinamide adenine dinucleotide -> H+ + Nicotinamide adenine dinucleotide - reduced + 2-Inosose  (cytosol)
   Genes: WP_034043016.1 or WP_034044572.1

2. 3-oxoacid CoA-transferase (Succinyl-CoA: acetoacetate), EC 2.8.3.5
   Acetoacetate + Succinyl-CoA -> Acetoacetyl-CoA + Succinate  (cytosol)
   Genes: WP_034042249.1 or WP_034042250.1 or (WP_034042249.1 and WP_034042250.1)

3. Fumarate reductase / succinate dehydrogenase (irreversible) (periplasmic, membrane potential dissipating)
   Menaquinone 8 [cytosol] + Succinate [cytosol] + 2 H+ [periplasm] -> Fumarate [cytosol] + 2 H+ [cytosol] + Menaquinol 8 [cytosol]
   Genes: WP_034041970.1 and WP_034041972.1 and WP_034041973.1